Clusters of the STRING functional association network
Organism: Nakaseomyces glabratus CBS 138
Each line gives the genes, then the name.

Q6FP89_CANGA, Q6FR53_CANGA, Q6FRC4_CANGA, Q6FW84_CANGA, Q6FWU3_CANGA -> Post-chaperonin tubulin folding pathway, and Alpha-tubulin binding
RIM13, BRO1, RIM21, RIM20, Q6FKS6_CANGA, Q6FLI4_CANGA, VPS24, Q6FM08_CANGA, Q6FN46_CANGA, HSE1, Q6FN80_CANGA, Q6FND2_CANGA, Q6FNY3_CANGA, Q6FPC5_CANGA, Q6FPE3_CANGA, Q6FPY8_CANGA, DOA4, Q6FQG5_CANGA, VPS27, Q6FQP9_CANGA, Q6FRJ2_CANGA, Q6FRX3_CANGA, Q6FS29_CANGA, Q6FSP2_CANGA, Q6FT56_CANGA, Q6FT87_CANGA, RIM9, RIM101, RIM8, Q6FVZ4_CANGA, Q6FW74_CANGA, SNF7, Q6FWL6_CANGA, Q6FX77_CANGA -> Mixed, incl. ESCRT complex, and Regulated Necrosis
BRO1, Q6FKS6_CANGA, Q6FLI4_CANGA, VPS24, Q6FM08_CANGA, Q6FN46_CANGA, HSE1, Q6FN80_CANGA, Q6FND2_CANGA, Q6FNY3_CANGA, Q6FPC5_CANGA, Q6FPE3_CANGA, DOA4, Q6FQG5_CANGA, VPS27, Q6FQP9_CANGA, Q6FRX3_CANGA, Q6FS29_CANGA, Q6FT56_CANGA, Q6FT87_CANGA, Q6FVZ4_CANGA, Q6FW74_CANGA, SNF7, Q6FWL6_CANGA, Q6FX77_CANGA -> ESCRT complex, and Snf7
Q6FKS6_CANGA, Q6FLI4_CANGA, VPS24, Q6FN46_CANGA, HSE1, Q6FND2_CANGA, Q6FNY3_CANGA, Q6FPC5_CANGA, Q6FPE3_CANGA, Q6FQG5_CANGA, VPS27, Q6FRX3_CANGA, Q6FS29_CANGA, Q6FT87_CANGA, Q6FVZ4_CANGA, Q6FW74_CANGA, SNF7, Q6FWL6_CANGA, Q6FX77_CANGA -> ESCRT complex, and Snf7
Q6FLI4_CANGA, VPS24, Q6FN46_CANGA, Q6FNY3_CANGA, Q6FPC5_CANGA, Q6FQG5_CANGA, Q6FT87_CANGA, Q6FVZ4_CANGA, SNF7, Q6FX77_CANGA -> Snf7, and ESCRT IV complex
Q6FLI4_CANGA, Q6FN46_CANGA, Q6FQG5_CANGA, Q6FT87_CANGA, Q6FX77_CANGA -> ESCRT IV complex, and Snf7
ROX3, SSN8, RGR1, SSN3, MED11, SRB7, SSN2, SIN4, NUT2, SRB4, CSE2, SOH1, SRB5, NUT1, MED7, SRB8, SRB6, SRB2, MED6, MED2, PGD1-2 -> Mediator complex
Q6FKS6_CANGA, HSE1, Q6FPE3_CANGA, VPS27, Q6FWL6_CANGA -> ESCRT II complex, and ESCRT-0 complex
ROX3, RGR1, MED11, SRB7, SIN4, NUT2, SRB4, CSE2, SOH1, SRB5, NUT1, MED7, SRB6, SRB2, MED6, MED2 -> Core mediator complex
RIM13, RIM21, RIM20, RIM101, RIM8 -> Mixed, incl. PalH/RIM21, and BRO1 domain
ROX3, RGR1, SRB7, NUT2, SRB4, SOH1, SRB5, MED7, SRB2, MED6 -> Core mediator complex
Q6FJ47_CANGA, Q6FKP0_CANGA, Q6FL57_CANGA, AIM41, Q6FLL7_CANGA, Q6FLT4_CANGA, Q6FM96_CANGA, Q6FMH1_CANGA, Q6FN25_CANGA, TDA2, AIM21, Q6FQ58_CANGA, BSP1, Q6FWQ5_CANGA, Q6FX90_CANGA, Q6FY02_CANGA -> Mixed, incl. Gti1/Pac2 family, and SH3YL1-like, SYLF domain
Q6FKP0_CANGA, Q6FL57_CANGA, AIM41, Q6FM96_CANGA, TDA2, AIM21, Q6FQ58_CANGA, BSP1, Q6FX90_CANGA, Q6FY02_CANGA -> SH3YL1-like, SYLF domain, and Actin cortical patch
Q6FKP0_CANGA, Q6FL57_CANGA, Q6FQ58_CANGA, BSP1, Q6FY02_CANGA -> SH3YL1-like, SYLF domain, and Cue5/Don1, CUE domain
Q6FLL7_CANGA, Q6FLT4_CANGA, Q6FMH1_CANGA, Q6FN25_CANGA, Q6FWQ5_CANGA -> Gti1/Pac2 family, and MUB1-RAD6-UBR2 ubiquitin ligase complex
B4UN31_CANGA, Q6FJ75_CANGA, Q6FJ90_CANGA, Q6FJB6_CANGA, Q6FJJ5_CANGA, FTH1, Q6FJQ2_CANGA, Q6FJR0_CANGA, Q6FKC9_CANGA, Q6FL69_CANGA, Q6FLN3_CANGA, Q6FLX4_CANGA, HAP5, AP5, Q6FMK2_CANGA, Q6FMS6_CANGA, Q6FN83_CANGA, Q6FNM0_CANGA, Q6FNW6_CANGA, ZAP1, Q6FPE7_CANGA, Q6FPW5_CANGA, FTR1, Q6FQL4_CANGA, Q6FQY3_CANGA, Q6FR19_CANGA, Q6FR45_CANGA, Q6FR51_CANGA, Q6FRB4_CANGA, MMT2, HAP2, Q6FRW4_CANGA, AFT1, Q6FSP0_CANGA, Q6FST4_CANGA, Q6FSV4_CANGA, Q6FTW4_CANGA, CCS1, MSS116, Q6FU89_CANGA, Q6FUH9_CANGA, FET4, SIT1, Q6FVC4_CANGA, Q6FVC9_CANGA, Q6FVG9_CANGA, Q6FVJ7_CANGA, Q6FVX8_CANGA, Q6FW22_CANGA, SOD1, Q6FWS3_CANGA, CCC1, SMF3, FET3 -> Mixed, incl. Transition metal ion transport, and RNA polymerase I transcription regulator complex
B4UN31_CANGA, Q6FJ75_CANGA, Q6FJ90_CANGA, FTH1, Q6FJR0_CANGA, Q6FL69_CANGA, Q6FLN3_CANGA, Q6FLX4_CANGA, HAP5, AP5, Q6FMK2_CANGA, Q6FMS6_CANGA, Q6FNM0_CANGA, Q6FNW6_CANGA, ZAP1, Q6FPE7_CANGA, Q6FPW5_CANGA, FTR1, Q6FQL4_CANGA, Q6FQY3_CANGA, Q6FR45_CANGA, Q6FR51_CANGA, Q6FRB4_CANGA, MMT2, HAP2, Q6FRW4_CANGA, AFT1, Q6FSP0_CANGA, Q6FST4_CANGA, Q6FTW4_CANGA, CCS1, MSS116, Q6FU89_CANGA, FET4, SIT1, Q6FVG9_CANGA, Q6FVJ7_CANGA, Q6FVX8_CANGA, Q6FW22_CANGA, SOD1, Q6FWS3_CANGA, CCC1, SMF3, FET3 -> Transition metal ion transport, and CCAAT-binding factor complex
B4UN31_CANGA, Q6FJ75_CANGA, Q6FJ90_CANGA, FTH1, Q6FJR0_CANGA, Q6FL69_CANGA, Q6FLN3_CANGA, Q6FLX4_CANGA, Q6FMK2_CANGA, Q6FMS6_CANGA, Q6FNW6_CANGA, ZAP1, Q6FPW5_CANGA, FTR1, Q6FQL4_CANGA, Q6FQY3_CANGA, MMT2, AFT1, Q6FSP0_CANGA, Q6FST4_CANGA, Q6FTW4_CANGA, CCS1, MSS116, Q6FU89_CANGA, FET4, SIT1, Q6FVG9_CANGA, Q6FVJ7_CANGA, Q6FVX8_CANGA, SOD1, Q6FWS3_CANGA, CCC1, SMF3, FET3 -> Transition metal ion transport, and Transcription factor AFT
B4UN31_CANGA, Q6FJ75_CANGA, FTH1, Q6FL69_CANGA, Q6FLN3_CANGA, Q6FLX4_CANGA, Q6FNW6_CANGA, Q6FPW5_CANGA, FTR1, Q6FQY3_CANGA, MMT2, AFT1, Q6FSP0_CANGA, Q6FTW4_CANGA, CCS1, MSS116, FET4, SIT1, Q6FVG9_CANGA, Q6FVX8_CANGA, SOD1, Q6FWS3_CANGA, CCC1, SMF3, FET3 -> Transition metal ion transport, and Transcription factor AFT
B4UN31_CANGA, Q6FJ75_CANGA, FTH1, Q6FLX4_CANGA, Q6FNW6_CANGA, FTR1, Q6FQY3_CANGA, MMT2, AFT1, Q6FSP0_CANGA, CCS1, FET4, SIT1, Q6FVX8_CANGA, SOD1, Q6FWS3_CANGA, SMF3, FET3 -> Copper ion transport, and Ferroxidase complex
RGR1, NUT2, SRB4, MED7, MED6 -> Core mediator complex
FTH1, Q6FLX4_CANGA, FTR1, AFT1, Q6FSP0_CANGA, FET4, SIT1, Q6FWS3_CANGA, SMF3, FET3 -> Iron ion transmembrane transport, and Transcription factor AFT
FTH1, FTR1, AFT1, SIT1, FET3 -> High-affinity iron permease complex, and Transcription factor AFT
B4UN31_CANGA, Q6FJ75_CANGA, Q6FQY3_CANGA, CCS1, Q6FVX8_CANGA, SOD1 -> Copper ion transport
Q6FJ90_CANGA, Q6FMK2_CANGA, Q6FMS6_CANGA, Q6FQL4_CANGA, Q6FST4_CANGA, Q6FU89_CANGA -> Zinc ion transmembrane transporter activity
HAP5, AP5, Q6FPE7_CANGA, Q6FR51_CANGA, HAP2 -> CCAAT-binding factor complex, and Zinc finger binding to DNA consensus sequence [AT]GATA[AG]
Q6FJQ2_CANGA, Q6FN83_CANGA, Q6FSV4_CANGA, Q6FUH9_CANGA, Q6FVC9_CANGA -> RNA polymerase I upstream activating factor complex, and SWIB domain
B4UMY5_CANGA, B4UN13_CANGA, B4UN15_CANGA, B4UN64_CANGA, Q6FIX9_CANGA, Q6FIY6_CANGA, Q6FJB1_CANGA, Q6FJI1_CANGA, ALG2, Q6FK76_CANGA, ALG8, ALG10, Q6FLM1_CANGA, Q6FLU0_CANGA, ALG1, ROT2, Q6FMV0_CANGA, Q6FMZ1_CANGA, Q6FNW4_CANGA, RFT1, Q6FR60_CANGA, SEC62, SEC61, Q6FSG6_CANGA, Q6FSK1_CANGA, Q6FSV8_CANGA, Q6FSX7_CANGA, Q6FUP5_CANGA, Q6FUW7_CANGA, ALG5, Q6FV20_CANGA, Q6FV48_CANGA, ALG14, Q6FVE1_CANGA, ALG13, Q6FVT5_CANGA, ALG11, Q6FWH0_CANGA, Q6FWZ4_CANGA, Q6FXK3_CANGA, Q6FXM9_CANGA, ALG3, Q6FXV8_CANGA, CWH41, Q6FY86_CANGA -> N-Glycan biosynthesis, and Translocon complex
B4UMY5_CANGA, B4UN13_CANGA, B4UN15_CANGA, B4UN64_CANGA, Q6FIY6_CANGA, Q6FJI1_CANGA, Q6FK76_CANGA, ALG10, Q6FLM1_CANGA, ROT2, Q6FNW4_CANGA, Q6FR60_CANGA, SEC62, SEC61, Q6FSG6_CANGA, Q6FSV8_CANGA, Q6FSX7_CANGA, Q6FUP5_CANGA, Q6FUW7_CANGA, Q6FV20_CANGA, Q6FV48_CANGA, Q6FVT5_CANGA, Q6FWH0_CANGA, Q6FXK3_CANGA, Q6FXM9_CANGA, Q6FXV8_CANGA, CWH41, Q6FY86_CANGA -> Oligosaccharyltransferase complex, and Translocon complex
B4UMY5_CANGA, B4UN13_CANGA, B4UN15_CANGA, B4UN64_CANGA, Q6FIY6_CANGA, Q6FJI1_CANGA, ALG10, Q6FLM1_CANGA, Q6FNW4_CANGA, Q6FR60_CANGA, SEC62, SEC61, Q6FSV8_CANGA, Q6FSX7_CANGA, Q6FVT5_CANGA, Q6FXK3_CANGA, Q6FXM9_CANGA, Q6FXV8_CANGA, CWH41, Q6FY86_CANGA -> Oligosaccharyltransferase complex, and Translocon complex
B4UMY5_CANGA, B4UN13_CANGA, ALG10, Q6FLM1_CANGA, Q6FNW4_CANGA, Q6FR60_CANGA, Q6FSX7_CANGA, Q6FVT5_CANGA, Q6FXM9_CANGA, Q6FXV8_CANGA, CWH41 -> Oligosaccharyltransferase complex
Q6FLM1_CANGA, Q6FNW4_CANGA, Q6FR60_CANGA, Q6FVT5_CANGA, Q6FXM9_CANGA -> Oligosaccharyltransferase complex
B4UN15_CANGA, B4UN64_CANGA, SEC61, Q6FXK3_CANGA, Q6FY86_CANGA -> Sec61 translocon complex
ROT2, Q6FUW7_CANGA, Q6FV20_CANGA, Q6FV48_CANGA, Q6FWH0_CANGA -> Cell wall beta-glucan metabolic process, and Flocculin
Q6FIX9_CANGA, Q6FJB1_CANGA, ALG2, ALG8, Q6FLU0_CANGA, ALG1, Q6FMV0_CANGA, Q6FMZ1_CANGA, Q6FSK1_CANGA, ALG5, ALG14, Q6FVE1_CANGA, ALG13, ALG11, Q6FWZ4_CANGA, ALG3 -> Oligosaccharide-lipid intermediate biosynthetic process
Q6FIX9_CANGA, ALG2, ALG8, ALG1, Q6FMV0_CANGA, ALG5, ALG14, Q6FVE1_CANGA, ALG13, ALG11, ALG3 -> Oligosaccharide-lipid intermediate biosynthetic process
Q6FIX9_CANGA, ALG8, Q6FMV0_CANGA, ALG5, Q6FVE1_CANGA, ALG3 -> Oligosaccharide-lipid intermediate biosynthetic process
ALG2, ALG1, ALG14, ALG13, ALG11 -> Glycosyl transferase, family 1, and N-acetylglucosaminyldiphosphodolichol N-acetylglucosaminyltransferase activity
Q6FJB1_CANGA, Q6FLU0_CANGA, Q6FMZ1_CANGA, Q6FSK1_CANGA, Q6FWZ4_CANGA -> Dolichol-linked oligosaccharide biosynthetic process, and Phosphatidic acid phosphatase type 2/haloperoxidase superfamily
Q6FJX3_CANGA, Q6FK90_CANGA, Q6FKB9_CANGA, Q6FL03_CANGA, Q6FL05_CANGA, ANP1, MNN10, Q6FNC7_CANGA, PMT2, MNN2, MNN11, Q6FUT7_CANGA, Q6FUV7_CANGA, Q6FVS3_CANGA, Q6FXF6_CANGA, Q6FY19_CANGA -> Mannosyltransferase complex, and Glycosyl transferase family 39/83
